Pathway: Monobactam biosynthesis - Pediococcus inopinatus
KEGG pathway pio00261
Organism: Pediococcus inopinatus (Prokaryotes > Bacteria > Bacilli > Pediococcus)
Genes are placed on KEGG's reference pathway by orthology. The organism may not use every step.
Only part of this genome's gene assignments is listed here.
Class: Metabolism > Biosynthesis of other secondary metabolites

Monobactams are beta-lactam antibiotics containing a monocyclic beta-lactam nucleus, which is structurally different from penicillin and cephalosporin core structures with another fused ring. This diagram shows biosynthesis of nocardicin A, a naturally occurring monobactam, via the pentapeptide formed by condensation of L-4-hydroxyphenylglycine (L-pHPG), L-arginine and L-serine. Other naturally occurring monobactams are also shown but the biosynthetic pathway is not yet fully characterized. Sulfazecin and other 3-aminomonobactamic acid derivatives are derived from serine or threonine, and tabtoxinine-beta-lactam is a phytotoxin. Aztreonam, a synthetic monobactam originally isolated as SQ 26,180 from Chromobacterium violaceum, is the first clinically used monobactam.

## Genes
- PI20285_00985: aspartate-semialdehyde dehydrogenase [K00133; EC 1.2.1.11]
